C5-Branched dibasic acid metabolism - Streptococcus suis D12 (serotype 9)
KEGG pathway ssk00660
Organism: Streptococcus suis D12 (serotype 9) (Prokaryotes > Bacteria > Bacilli > Streptococcus)
Derived from the reference map by orthology, which does not show that the pathway is active here.
Class: Metabolism > Carbohydrate metabolism

[Isoleucine biosynthesis, pyruvate => 2-oxobutanoate (module M00535, partly present)]
1. Pyruvate => (R)-2-Methylmalate. Reaction R07399. No gene is listed for this step.
2. (R)-2-Methylmalate <=> 2-Methylmaleate. (R)-2-Methylmalate <=> 2-Methylmaleate + H2O (R03896, EC 4.2.1.35). Catalysed by 3-isopropylmalate/(R)-2-methylmalate dehydratase large subunit: leuC (SSUD12_1913); 3-isopropylmalate/(R)-2-methylmalate dehydratase small subunit: leuD (SSUD12_1912).
3. 2-Methylmaleate <=> D-erythro-3-Methylmalate. 2-Methylmaleate + H2O <=> D-erythro-3-Methylmalate (R03898, EC 4.2.1.35). Catalysed by 3-isopropylmalate/(R)-2-methylmalate dehydratase large subunit: leuC; 3-isopropylmalate/(R)-2-methylmalate dehydratase small subunit: leuD.
4. D-erythro-3-Methylmalate <=> 2-Oxobutanoate. 2-Oxobutanoate + CO2 + NADH + H+ <=> D-erythro-3-Methylmalate + NAD+ (R00994, EC 1.1.1.85). Catalysed by 3-isopropylmalate dehydrogenase: SSUD12_1914.

[Further reactions]
Pyruvate => (S)-2-Acetolactate. (S)-2-Acetolactate + CO2 <=> 2 Pyruvate (R00226, EC 2.2.1.6). Catalysed by acetolactate synthase I/II/III large subunit: SSUD12_1861; acetolactate synthase I/III small subunit: ilvH (SSUD12_1860).
(S)-2-Acetolactate => (R)-Acetoin. (S)-2-Acetolactate <=> (R)-Acetoin + CO2 (R02948, EC 4.1.1.5). Catalysed by acetolactate decarboxylase: SSUD12_1469.

[Compounds on the reference map, across all species]
Pyruvate; Acetyl-CoA; L-Glutamate; 2-Oxoglutarate; Acetate; Glyoxylate; Propanoyl-CoA; 2-Oxobutanoate; cis-Aconitate; Itaconate; Itaconyl-CoA; 4-Methylene-L-glutamate; (R)-Acetoin; (3S)-Citramalyl-CoA; 4-Methylene-L-glutamine; Mesaconate; 2-Methylmaleate; trans-Aconitate; (R)-2-Methylmalate; (S)-2-Methylmalate; 2-Hydroxyglutarate; Propanoyl phosphate; L-threo-3-Methylaspartate; (S)-2-Acetolactate; L-erythro-3-Methylmalyl-CoA; 2-Methylfumaryl-CoA; L-threo-3-Methylmalate; Methyloxaloacetate; D-threo-3-Methylmalate; D-erythro-3-Methylmalate; Parapyruvate; 4-Hydroxy-4-methylglutamate; 4-Methylene-2-oxoglutarate; 4-Methyl-L-glutamate; 2-Hydroxyparaconate

[Related pathways]
Glycolysis / Gluconeogenesis; Citrate cycle (TCA cycle); Alanine, aspartate and glutamate metabolism; Valine, leucine and isoleucine biosynthesis; Pyruvate metabolism; Propanoate metabolism; Nicotinate and nicotinamide metabolism
